Organism: Cupriavidus nantongensis. Proteins placed by automatic annotation (unreviewed entries).

Other members. Genes: A2G96_05265 (A0A142JQ54)

Pathway: lacto-N-neotetraose biosynthesis (glycan metabolism) in Cupriavidus nantongensis.
